Trehalose biosynthesis in Phytohabitans suffuscus

Class: Glycan biosynthesis. Proteins placed by automatic annotation (unreviewed entries).

Member: trehalose-phosphatase (EC 3.1.3.12). Genes: Psuf_025240 (A0A6F8YGZ0)
  alpha,alpha-trehalose 6-phosphate + H2O = alpha,alpha-trehalose + phosphate [RHEA:23420]
Other members. Genes: Psuf_089020 (A0A6F8YZS7)
